Organism: Clunio marinus. Proteins placed by automatic annotation (unreviewed entries).

Sub-pathway: AMP from adenine
Step 1 of 1: adenine phosphoribosyltransferase (EC 2.4.2.7). Genes: CLUMA_CG019589 (A0A1J1J515)
  AMP + diphosphate = 5-phospho-alpha-D-ribose 1-diphosphate + adenine [RHEA:16609]

Sub-pathway: AMP from adenosine
Step 1 of 1: adenosine kinase (EC 2.7.1.20). Genes: putative Adenosine kinase (CLUMA_CG020440, A0A1J1J4Z3)
  adenosine + ATP = AMP + ADP + H(+) [RHEA:20824]

Not placed at a step:
Other members. Genes: similar to Adenosine kinase (CLUMA_CG016502, A0A1J1ISW2)

Pathway: AMP biosynthesis via salvage pathway (purine metabolism) in Clunio marinus.
